Pathway: Biosynthesis of unsaturated fatty acids - Manis javanica (Malayan pangolin)
KEGG pathway mjv01040
Organism: Manis javanica (Malayan pangolin) (Eukaryotes > Animals > Mammals > Pholidota)
Derived from the reference map by orthology, which does not show that the pathway is active here.
Class: Metabolism > Lipid metabolism

beta-Oxidation, peroxisome, VLCFA (module M00861, partly present):
1. (6Z,9Z,12Z,15Z,18Z,21Z)-Tetracosahexaenoyl-CoA => (2E,6Z,9Z,12Z,15Z,18Z,21Z)-Tetracosaheptaenoyl-CoA. (6Z,9Z,12Z,15Z,18Z,21Z)-Tetracosahexaenoyl-CoA + Oxygen <=> (2E,6Z,9Z,12Z,15Z,18Z,21Z)-Tetracosaheptaenoyl-CoA + Hydrogen peroxide (R07934, EC 1.3.3.6). Catalysed by acyl-CoA oxidase: ACOX1 (108406048).
2. (2E,6Z,9Z,12Z,15Z,18Z,21Z)-Tetracosaheptaenoyl-CoA => (3R,6Z,9Z,12Z,15Z,18Z,21Z)-3-Hydroxytetracosahexaenoyl-CoA. Reaction R07935. No gene is listed for this step.
3. (3R,6Z,9Z,12Z,15Z,18Z,21Z)-3-Hydroxytetracosahexaenoyl-CoA => (6Z,9Z,12Z,15Z,18Z,21Z)-3-Oxotetracosahexaenoyl-CoA. Reaction R07936. No gene is listed for this step.
4. (6Z,9Z,12Z,15Z,18Z,21Z)-3-Oxotetracosahexaenoyl-CoA => (4Z,7Z,10Z,13Z,16Z,19Z)-Docosahexaenoyl-CoA. (4Z,7Z,10Z,13Z,16Z,19Z)-Docosahexaenoyl-CoA + Acetyl-CoA <=> CoA + (6Z,9Z,12Z,15Z,18Z,21Z)-3-Oxotetracosahexaenoyl-CoA (R07937, EC 2.3.1.16, 2.3.1.176). Catalysed by acetyl-CoA acyltransferase 1: ACAA1 (108401028); sterol carrier protein 2: SCP2 (108403979).
5. New starting compound: (6Z,9Z,12Z,15Z,18Z)-Tetracosapentaenoyl-CoA => (2E,6Z,9Z,12Z,15Z,18Z)-Tetracosahexaenoyl-CoA. (6Z,9Z,12Z,15Z,18Z)-Tetracosapentaenoyl-CoA + Oxygen <=> (2E,6Z,9Z,12Z,15Z,18Z)-Tetracosahexaenoyl-CoA + Hydrogen peroxide (R07950, EC 1.3.3.6). Catalysed by acyl-CoA oxidase: ACOX1.
6. (2E,6Z,9Z,12Z,15Z,18Z)-Tetracosahexaenoyl-CoA => (3R,6Z,9Z,12Z,15Z,18Z)-3-Hydroxytetracosapentaenoyl-CoA. Reaction R07951. No gene is listed for this step.
7. (3R,6Z,9Z,12Z,15Z,18Z)-3-Hydroxytetracosapentaenoyl-CoA => (6Z,9Z,12Z,15Z,18Z)-3-Oxotetracosapentaenoyl-CoA. Reaction R07952. No gene is listed for this step.
8. (6Z,9Z,12Z,15Z,18Z)-3-Oxotetracosapentaenoyl-CoA => (4Z,7Z,10Z,13Z,16Z)-Docosapentaenoyl-CoA. (4Z,7Z,10Z,13Z,16Z)-Docosapentaenoyl-CoA + Acetyl-CoA <=> CoA + (6Z,9Z,12Z,15Z,18Z)-3-Oxotetracosapentaenoyl-CoA (R07953, EC 2.3.1.16, 2.3.1.176). Catalysed by acetyl-CoA acyltransferase 1: ACAA1; sterol carrier protein 2: SCP2.

Further reactions:
- (4Z,7Z,10Z,13Z,16Z,19Z)-Docosahexaenoyl-CoA => (4Z,7Z,10Z,13Z,16Z,19Z)-Docosahexaenoic acid. (4Z,7Z,10Z,13Z,16Z,19Z)-Docosahexaenoyl-CoA + H2O <=> CoA + (4Z,7Z,10Z,13Z,16Z,19Z)-Docosahexaenoic acid (R08180, EC 3.1.2.2). Catalysed by acyl-coenzyme A thioesterase 1/2/4: ACOT4 (108397199).
- Palmitoyl-CoA => Hexadecanoic acid. Palmitoyl-CoA + H2O <=> CoA + Hexadecanoic acid (R01274, EC 3.1.2.2). Catalysed by acyl-coenzyme A thioesterase 1/2/4: ACOT4; acyl-coenzyme A thioesterase 7: ACOT7 (108406613).
- Palmitoyl-CoA => 3-Oxostearoyl-CoA + CO2 + CoA. Malonyl-CoA + Palmitoyl-CoA <=> 3-Oxostearoyl-CoA + CoA + CO2 (R07758, EC 2.3.1.199). Catalysed by elongation of very long chain fatty acids protein 6: ELOVL6 (108407032).
- 3-Oxostearoyl-CoA + NADPH + H+ => NADP+ + 3-Hydroxyoctadecanoyl-CoA. 3-Oxostearoyl-CoA + NADPH + H+ <=> 3-Hydroxyoctadecanoyl-CoA + NADP+ (R07759, EC 1.1.1.330). Catalysed by 17beta-estradiol 17-dehydrogenase / very-long-chain 3-oxoacyl-CoA reductase: 108391004, HSD17B12 (108402895), 108392321.
- 3-Hydroxyoctadecanoyl-CoA => (2E)-Octadecenoyl-CoA. 3-Hydroxyoctadecanoyl-CoA <=> (2E)-Octadecenoyl-CoA + H2O (R07760, EC 4.2.1.134). Catalysed by very-long-chain (3R)-3-hydroxyacyl-CoA dehydratase: HACD1 (108410057), HACD3 (108407866), HACD2 (108396724), 108392342.
- NADPH + H+ + (2E)-Octadecenoyl-CoA => Stearoyl-CoA. (2E)-Octadecenoyl-CoA + NADPH + H+ <=> Stearoyl-CoA + NADP+ (R07761, EC 1.3.1.93). Catalysed by very-long-chain enoyl-CoA reductase: TECR (108393978).
- Stearoyl-CoA => Oleoyl-CoA. Stearoyl-CoA + 2 Ferrocytochrome b5 + Oxygen + 2 H+ <=> Oleoyl-CoA + 2 Ferricytochrome b5 + 2 H2O (R02222, EC 1.14.19.1). Catalysed by stearoyl-CoA desaturase (Delta-9 desaturase): SCD (108409579), SCD5 (108395307).
- Oleoyl-CoA => (9Z)-Octadecenoic acid. Oleoyl-CoA + H2O <=> CoA + (9Z)-Octadecenoic acid (R08176, EC 3.1.2.2). Catalysed by acyl-coenzyme A thioesterase 1/2/4: ACOT4; acyl-coenzyme A thioesterase 7: ACOT7.
- Linoleoyl-CoA => gamma-Linolenoyl-CoA. Linoleoyl-CoA + 2 Ferrocytochrome b5 + Oxygen + 2 H+ <=> gamma-Linolenoyl-CoA + 2 Ferricytochrome b5 + 2 H2O (R03814, EC 1.14.19.3). Catalysed by acyl-CoA 6-desaturase (Delta-6 desaturase): FADS2 (108407763).
- gamma-Linolenoyl-CoA => (6Z,9Z,12Z)-Octadecatrienoic acid. gamma-Linolenoyl-CoA + H2O <=> CoA + (6Z,9Z,12Z)-Octadecatrienoic acid (R08181, EC 3.1.2.2). Catalysed by acyl-coenzyme A thioesterase 1/2/4: ACOT4; acyl-coenzyme A thioesterase 7: ACOT7.
- Linoleoyl-CoA => Linoleate. Linoleoyl-CoA + H2O <=> CoA + Linoleate (R08177, EC 3.1.2.2). Catalysed by acyl-coenzyme A thioesterase 1/2/4: ACOT4; acyl-coenzyme A thioesterase 7: ACOT7.
- (9Z,12Z,15Z)-Octadecatrienoyl-CoA => (6Z,9Z,12Z,15Z)-Octadecatetraenoyl-CoA. (9Z,12Z,15Z)-Octadecatrienoyl-CoA + 2 Ferrocytochrome b5 + Oxygen + 2 H+ <=> (6Z,9Z,12Z,15Z)-Octadecatetraenoyl-CoA + 2 Ferricytochrome b5 + 2 H2O (R07933, EC 1.14.19.3). Catalysed by acyl-CoA 6-desaturase (Delta-6 desaturase): FADS2.
- (9Z,12Z,15Z)-Octadecatrienoyl-CoA => (9Z,12Z,15Z)-Octadecatrienoic acid. (9Z,12Z,15Z)-Octadecatrienoyl-CoA + H2O <=> CoA + (9Z,12Z,15Z)-Octadecatrienoic acid (R08178, EC 3.1.2.2). Catalysed by acyl-coenzyme A thioesterase 1/2/4: ACOT4; acyl-coenzyme A thioesterase 7: ACOT7.
- Oleoyl-CoA => (6Z,9Z)-Octadecadienoyl-CoA. Oleoyl-CoA + 2 Ferrocytochrome b5 + Oxygen + 2 H+ <=> (6Z,9Z)-Octadecadienoyl-CoA + 2 Ferricytochrome b5 + 2 H2O (R12167, EC 1.14.19.3). Catalysed by acyl-CoA 6-desaturase (Delta-6 desaturase): FADS2.
- Stearoyl-CoA => Octadecanoic acid. Stearoyl-CoA + H2O <=> CoA + Octadecanoic acid (R08174, EC 3.1.2.2). Catalysed by acyl-coenzyme A thioesterase 1/2/4: ACOT4; acyl-coenzyme A thioesterase 7: ACOT7.
- Eicosanoyl-CoA => Icosanoic acid. Eicosanoyl-CoA + H2O <=> CoA + Icosanoic acid (R08175, EC 3.1.2.2). Catalysed by acyl-coenzyme A thioesterase 1/2/4: ACOT4.
- (9Z,12Z,15Z,18Z,21Z)-Tetracosapentaenoyl-CoA => (6Z,9Z,12Z,15Z,18Z,21Z)-Tetracosahexaenoyl-CoA. (9Z,12Z,15Z,18Z,21Z)-Tetracosapentaenoyl-CoA + 2 Ferrocytochrome b5 + Oxygen + 2 H+ <=> (6Z,9Z,12Z,15Z,18Z,21Z)-Tetracosahexaenoyl-CoA + 2 Ferricytochrome b5 + 2 H2O (R11110, EC 1.14.19.3). Catalysed by acyl-CoA 6-desaturase (Delta-6 desaturase): FADS2.
- (9Z,12Z,15Z,18Z)-Tetracosatetraenoyl-CoA => (6Z,9Z,12Z,15Z,18Z)-Tetracosapentaenoyl-CoA. (9Z,12Z,15Z,18Z)-Tetracosatetraenoyl-CoA + 2 Ferrocytochrome b5 + Oxygen + 2 H+ <=> (6Z,9Z,12Z,15Z,18Z)-Tetracosapentaenoyl-CoA + 2 Ferricytochrome b5 + 2 H2O (R11111, EC 1.14.19.3). Catalysed by acyl-CoA 6-desaturase (Delta-6 desaturase): FADS2.
- Icosenoyl-CoA => (8Z,11Z)-Icosadienoyl-CoA. Icosenoyl-CoA + 2 Ferrocytochrome b5 + Oxygen + 2 H+ <=> (8Z,11Z)-Icosadienoyl-CoA + 2 Ferricytochrome b5 + 2 H2O (R12168, EC 1.14.19.3). Catalysed by acyl-CoA 6-desaturase (Delta-6 desaturase): FADS2.
- (8Z,11Z)-Icosadienoyl-CoA => (5Z,8Z,11Z)-Icosatrienoyl-CoA. (8Z,11Z)-Icosadienoyl-CoA + 2 Ferrocytochrome b5 + Oxygen + 2 H+ <=> (5Z,8Z,11Z)-Icosatrienoyl-CoA + 2 Ferricytochrome b5 + 2 H2O (R12169, EC 1.14.19.44). Catalysed by acyl-CoA (8-3)-desaturase (Delta-5 desaturase): FADS1 (108392394).
- (11Z,14Z,17Z)-Icosatrienoyl-CoA => (8Z,11Z,14Z,17Z)-Icosatetraenoyl-CoA. (11Z,14Z,17Z)-Icosatrienoyl-CoA + 2 Ferrocytochrome b5 + Oxygen + 2 H+ <=> (8Z,11Z,14Z,17Z)-Icosatetraenoyl-CoA + 2 Ferricytochrome b5 + 2 H2O (R12170, EC 1.14.19.3). Catalysed by acyl-CoA 6-desaturase (Delta-6 desaturase): FADS2.
- (8Z,11Z,14Z,17Z)-Icosatetraenoyl-CoA => (5Z,8Z,11Z,14Z,17Z)-Icosapentaenoyl-CoA. (8Z,11Z,14Z,17Z)-Icosatetraenoyl-CoA + 2 Ferrocytochrome b5 + Oxygen + 2 H+ <=> (5Z,8Z,11Z,14Z,17Z)-Icosapentaenoyl-CoA + 2 Ferricytochrome b5 + 2 H2O (R11060, EC 1.14.19.44). Catalysed by acyl-CoA (8-3)-desaturase (Delta-5 desaturase): FADS1.
- (5Z,8Z,11Z,14Z,17Z)-Icosapentaenoyl-CoA => (5Z,8Z,11Z,14Z,17Z)-Icosapentaenoic acid. (5Z,8Z,11Z,14Z,17Z)-Icosapentaenoyl-CoA + H2O <=> CoA + (5Z,8Z,11Z,14Z,17Z)-Icosapentaenoic acid (R08179, EC 3.1.2.2). Catalysed by acyl-coenzyme A thioesterase 1/2/4: ACOT4.
- (11Z,14Z)-Icosadienoyl-CoA => 8,11,14-Eicosatrienoyl-CoA. (11Z,14Z)-Icosadienoyl-CoA + 2 Ferrocytochrome b5 + Oxygen + 2 H+ <=> 8,11,14-Eicosatrienoyl-CoA + 2 Ferricytochrome b5 + 2 H2O (R12171, EC 1.14.19.3). Catalysed by acyl-CoA 6-desaturase (Delta-6 desaturase): FADS2.
- 8,11,14-Eicosatrienoyl-CoA => Dihomo-gamma-linolenate. 8,11,14-Eicosatrienoyl-CoA + H2O <=> CoA + Dihomo-gamma-linolenate (R08182, EC 3.1.2.2). Catalysed by acyl-coenzyme A thioesterase 1/2/4: ACOT4.
- 8,11,14-Eicosatrienoyl-CoA => Arachidonyl-CoA. 8,11,14-Eicosatrienoyl-CoA + 2 Ferrocytochrome b5 + Oxygen + 2 H+ <=> Arachidonyl-CoA + 2 Ferricytochrome b5 + 2 H2O (R11059, EC 1.14.19.44). Catalysed by acyl-CoA (8-3)-desaturase (Delta-5 desaturase): FADS1.
- Arachidonyl-CoA => Arachidonate. Arachidonyl-CoA + H2O <=> CoA + Arachidonate (R08183, EC 3.1.2.2). Catalysed by acyl-coenzyme A thioesterase 1/2/4: ACOT4.
- Palmitoyl-CoA => Sapienoyl-CoA. Palmitoyl-CoA + 2 Ferrocytochrome b5 + Oxygen + 2 H+ <=> Sapienoyl-CoA + 2 Ferricytochrome b5 + 2 H2O (R12172, EC 1.14.19.3). Catalysed by acyl-CoA 6-desaturase (Delta-6 desaturase): FADS2.
- Palmitoyl-CoA => Palmitoleoyl-CoA. Palmitoyl-CoA + 2 Ferrocytochrome b5 + Oxygen + 2 H+ <=> Palmitoleoyl-CoA + 2 Ferricytochrome b5 + 2 H2O (R12173, EC 1.14.19.1). Catalysed by stearoyl-CoA desaturase (Delta-9 desaturase): SCD, SCD5.

Other genes on the map:
- ELOVL1 (108407025): elongation of very long chain fatty acids protein 1 isoform X1 [K10247; EC 2.3.1.199]
- ELOVL2 (108394296): elongation of very long chain fatty acids protein 2 isoform X1 [K10205; EC 2.3.1.199]
- ELOVL3 (108405923): elongation of very long chain fatty acids protein 3 [K10248; EC 2.3.1.199]
- ELOVL4 (108390554): elongation of very long chain fatty acids protein 4 [K10249; EC 2.3.1.199]
- ELOVL5 (108394961): elongation of very long chain fatty acids protein 5 [K10244; EC 2.3.1.199]
- ELOVL7 (108402547): elongation of very long chain fatty acids protein 7 isoform X1 [K10250; EC 2.3.1.199]
- BAAT (108397381): bile acid-CoA:amino acid N-acyltransferase [K00659; EC 2.3.1.65, 3.1.2.27, 3.1.2.2]

Compounds on the reference map, across all species:
Palmitoyl-CoA; Arachidonate; Hexadecanoic acid; Stearoyl-CoA; Oleoyl-CoA; (9Z)-Octadecenoic acid; Oleoyl-[acyl-carrier protein]; Octadecanoic acid; Linoleate; Eicosanoyl-CoA; Linoleoyl-CoA; Arachidonyl-CoA; gamma-Linolenoyl-CoA; Dihomo-gamma-linolenate; 8,11,14-Eicosatrienoyl-CoA; Octadecanoyl-[acyl-carrier protein]; Hexadecanoyl-[acp]; Icosanoic acid; (6Z,9Z,12Z)-Octadecatrienoic acid; (9Z,12Z,15Z)-Octadecatrienoic acid; (5Z,8Z,11Z,14Z,17Z)-Icosapentaenoic acid; (4Z,7Z,10Z,13Z,16Z,19Z)-Docosahexaenoic acid; Docosanoic acid; Erucic acid; Tetracosanoic acid; (15Z)-Tetracosenoic acid; Linoleoyl-[acyl-carrier protein]; alpha-Linolenoyl-ACP; (9Z,12Z,15Z)-Octadecatrienoyl-CoA; (6Z,9Z,12Z,15Z)-Octadecatetraenoyl-CoA; (8Z,11Z,14Z,17Z)-Icosatetraenoyl-CoA; (5Z,8Z,11Z,14Z,17Z)-Icosapentaenoyl-CoA; (7Z,10Z,13Z,16Z,19Z)-Docosapentaenoyl-CoA; (9Z,12Z,15Z,18Z,21Z)-Tetracosapentaenoyl-CoA; (6Z,9Z,12Z,15Z,18Z,21Z)-Tetracosahexaenoyl-CoA; (4Z,7Z,10Z,13Z,16Z,19Z)-Docosahexaenoyl-CoA; (7Z,10Z,13Z,16Z)-Docosatetraenoyl-CoA; (9Z,12Z,15Z,18Z)-Tetracosatetraenoyl-CoA; (6Z,9Z,12Z,15Z,18Z)-Tetracosapentaenoyl-CoA; (4Z,7Z,10Z,13Z,16Z)-Docosapentaenoyl-CoA; (11Z,14Z,17Z)-Icosatrienoyl-CoA; (11Z,14Z)-Icosadienoyl-CoA; (7Z,10Z,13Z,16Z,19Z)-Docosapentaenoic acid; Icosatrienoic acid; Icosadienoic acid; Icosenoic acid; Adrenic acid; Docosanoyl-CoA; Tetracosanoyl-CoA; Icosenoyl-CoA; Docosenoyl-CoA; Tetracosenoyl-CoA; (13Z,16Z)-Docosadienoic acid; (13Z,16Z)-Docosadienoyl-CoA; Ximenoyl-CoA; Palmitoleoyl-CoA; Cerotoyl-CoA; Montanoyl-CoA; (6Z,9Z)-Octadecadienoyl-CoA; (8Z,11Z)-Icosadienoyl-CoA; (5Z,8Z,11Z)-Icosatrienoyl-CoA; (7Z,10Z,13Z)-Docosatrienoyl-CoA; Sapienoyl-CoA; cis-Vaccenoyl-CoA; Paullinoyl-CoA; (11Z,14Z,17Z,20Z,23Z)-Hexacosapentaenoyl-CoA; (13Z,16Z,19Z,22Z,25Z)-Octacosapentaenoyl-CoA; (8Z,11Z,14Z,17Z,20Z,23Z)-Hexacosahexaenoyl-CoA; (10Z,13Z,16Z,19Z,22Z,25Z)-Octacosahexaenoyl-CoA; (11Z,14Z,17Z,20Z)-Hexacosatetraenoyl-CoA; (13Z,16Z,19Z,22Z)-Octacosatetraenoyl-CoA; (8Z,11Z,14Z,17Z,20Z)-Hexacosapentaenoyl-CoA; (10Z,13Z,16Z,19Z,22Z)-Octacosapentaenoyl-CoA; (6Z,9Z)-Hexadecadienoyl-CoA

Modules complete in this genome:
- Fatty acid elongation in endoplasmic reticulum (M00415)
